Organism: Thiogranum longum. Proteins placed by automatic annotation (unreviewed entries).

Sub-pathway: pyridoxine 5'-phosphate from D-erythrose 4-phosphate
Step 3 of 5: phosphoserine transaminase (EC 2.6.1.52). Genes: serC (DFR30_1343, A0A4R1H8B6)
  4-(phosphooxy)-L-threonine + 2-oxoglutarate = (R)-3-hydroxy-2-oxo-4-phosphooxybutanoate + L-glutamate [RHEA:16573]
  O-phospho-L-serine + 2-oxoglutarate = 3-phosphooxypyruvate + L-glutamate [RHEA:14329]
Step 4 of 5: 4-hydroxythreonine-4-phosphate dehydrogenase (EC 1.1.1.262). Genes: pdxA (DFR30_2632, A0A4R1HPU4)
  4-(phosphooxy)-L-threonine + NAD(+) = 3-amino-2-oxopropyl phosphate + CO2 + NADH [RHEA:32275]
Step 5 of 5: pyridoxine 5'-phosphate synthase (EC 2.6.99.2). Genes: pdxJ (DFR30_0819, A0A4R1HBJ5)
  3-amino-2-oxopropyl phosphate + 1-deoxy-D-xylulose 5-phosphate = pyridoxine 5'-phosphate + phosphate + 2 H2O + H(+) [RHEA:15265]

Pathway: pyridoxine 5'-phosphate biosynthesis (cofactor biosynthesis) in Thiogranum longum.
